Phenylpropanoid biosynthesis - Brassica rapa (field mustard)
KEGG pathway brp00940
Organism: Brassica rapa (field mustard) (Eukaryotes > Plants > Eudicots > Mustard family)
Projected from a reference pathway through KEGG orthologs, so not all of it need apply to this organism.
Class: Metabolism > Biosynthesis of other secondary metabolites

Phenylpropanoids are a group of plant secondary metabolites derived from phenylalanine and having a wide variety of functions both as structural and signaling molecules. Phenylalanine is first converted to cinnamic acid by deamination. It is followed by hydroxylation and frequent methylation to generate coumaric acid and other acids with a phenylpropane (C6-C3) unit. Reduction of the CoA-activated carboxyl groups of these acids results in the corresponding aldehydes and alcohols. The alcohols are called monolignols, the starting compounds for biosynthesis of lignin.

Monolignol biosynthesis, phenylalanine/tyrosine => monolignol (module M00039, complete in this genome):
1) L-Phenylalanine => trans-Cinnamate. L-Phenylalanine <=> trans-Cinnamate + Ammonia (R00697, EC 4.3.1.24). Catalysed by phenylalanine ammonia-lyase: 103829920, 103841251, 103865574, 103867229, 103870475, 103864245, 103863433.
2) trans-Cinnamate => 4-Coumarate. trans-Cinnamate + [Reduced NADPH---hemoprotein reductase] + Oxygen <=> 4-Coumarate + [Oxidized NADPH---hemoprotein reductase] + H2O (R02253, EC 1.14.14.91). Catalysed by trans-cinnamate 4-monooxygenase: 103867954, 103857322, 103857323, 103865042, 103865043.
3) New starting compound: L-Tyrosine => 4-Coumarate. Reaction R00737. No gene is listed for this step.
4) 4-Coumarate => p-Coumaroyl-CoA. ATP + 4-Coumarate + CoA <=> AMP + Diphosphate + p-Coumaroyl-CoA (R01616, EC 6.2.1.12). Catalysed by 4-coumarate--CoA ligase: 103838045, 103839764, 103839765, 103831048, 103859897, 103869195, 103869196, 103869197, 103868556, 103859898, 103857048, 103855040.
5) p-Coumaroyl-CoA => 4-Hydroxycinnamyl aldehyde. 4-Hydroxycinnamyl aldehyde + CoA + NADP+ <=> p-Coumaroyl-CoA + NADPH + H+ (R01615, EC 1.2.1.44). Catalysed by cinnamoyl-CoA reductase: 103853214, 103872395, 103832452, 103842872.
6) 4-Hydroxycinnamyl aldehyde => 4-Coumaryl alcohol. 4-Hydroxycinnamyl aldehyde + NADPH + H+ <=> 4-Coumaryl alcohol + NADP+ (R07437, EC 1.1.1.195). Catalysed by cinnamyl-alcohol dehydrogenase: 103831774, 103835065, 103835067, 103862330, 103842497, 103869453, 103828048, 103840386, 103856448, 103856341; cinnamyl-alcohol dehydrogenase: 103867418, 103840305, 103828799, 103865354.
7) From the product of step 4: p-Coumaroyl-CoA => 4-Coumaroylshikimate. p-Coumaroyl-CoA + Shikimate <=> CoA + 4-Coumaroylshikimate (R02416, EC 2.3.1.133). Catalysed by shikimate O-hydroxycinnamoyltransferase: 103828167, 103837935, 103856729, 103856727, 103870149, 103874054.
8) 4-Coumaroylshikimate => 5-O-Caffeoylshikimic acid. 4-Coumaroylshikimate + [Reduced NADPH---hemoprotein reductase] + Oxygen <=> 5-O-Caffeoylshikimic acid + [Oxidized NADPH---hemoprotein reductase] + H2O (R06582, EC 1.14.14.96). Catalysed by 5-O-(4-coumaroyl)-D-quinate 3'-monooxygenase: 103857960, 103866522, 103865848.
9) 5-O-Caffeoylshikimic acid => Caffeoyl-CoA. 5-O-Caffeoylshikimic acid + CoA <=> Caffeoyl-CoA + Shikimate (R07433, EC 2.3.1.133). Catalysed by shikimate O-hydroxycinnamoyltransferase: 103828167, 103837935, 103856729, 103856727, 103870149, 103874054.
10) Caffeoyl-CoA => Feruloyl-CoA. S-Adenosyl-L-methionine + Caffeoyl-CoA <=> S-Adenosyl-L-homocysteine + Feruloyl-CoA (R01942, EC 2.1.1.104). Catalysed by caffeoyl-CoA O-methyltransferase: 103829136, 103831219, 103862317, 103865968, 103852437, 103835436, 103833446, 103834443, 103852438.
11) Feruloyl-CoA => Coniferyl aldehyde. Coniferyl aldehyde + CoA + NADP+ <=> Feruloyl-CoA + NADPH + H+ (R02193, EC 1.2.1.44). Catalysed by cinnamoyl-CoA reductase: 103853214, 103872395, 103832452, 103842872.
12) Coniferyl aldehyde => Coniferyl alcohol. Coniferyl alcohol + NADP+ <=> Coniferyl aldehyde + NADPH + H+ (R02593, EC 1.1.1.195). Catalysed by cinnamyl-alcohol dehydrogenase: 103831774, 103835065, 103835067, 103862330, 103842497, 103869453, 103828048, 103840386, 103856448, 103856341; cinnamyl-alcohol dehydrogenase: 103867418, 103840305, 103828799, 103865354.
13) From the product of step 11: Coniferyl aldehyde => 5-Hydroxyconiferaldehyde. Coniferyl aldehyde + NADPH + H+ + Oxygen <=> 5-Hydroxyconiferaldehyde + NADP+ + H2O (R06572, EC 1.14.13.-). Catalysed by ferulate-5-hydroxylase: 103828068, 103862460, 103869607.
14) 5-Hydroxyconiferaldehyde => Sinapoyl aldehyde. 5-Hydroxyconiferaldehyde + S-Adenosyl-L-methionine <=> Sinapoyl aldehyde + S-Adenosyl-L-homocysteine (R06576, EC 2.1.1.68). Catalysed by caffeic acid 3-O-methyltransferase / acetylserotonin O-methyltransferase / flavone 3'-O-methyltransferase: 103857055, 103851985, 103844876, 103844878, 103868698, 103861716.
15) Sinapoyl aldehyde => Sinapyl alcohol. Sinapyl alcohol + NADP+ <=> Sinapoyl aldehyde + NADPH + H+ (R03918, EC 1.1.1.195). Catalysed by cinnamyl-alcohol dehydrogenase: 103831774, 103835065, 103835067, 103862330, 103842497, 103869453, 103828048, 103840386, 103856448, 103856341; cinnamyl-alcohol dehydrogenase: 103867418, 103840305, 103828799, 103865354.

Further reactions:
- trans-Cinnamate => Cinnamoyl-CoA. ATP + trans-Cinnamate + CoA <=> AMP + Diphosphate + Cinnamoyl-CoA (R02255, EC 6.2.1.12). Catalysed by 4-coumarate--CoA ligase: 103838045, 103839764, 103839765, 103831048, 103859897, 103869195, 103869196, 103869197, 103868556, 103859898, 103857048, 103855040.
- Cinnamoyl-CoA => Cinnamaldehyde. Cinnamaldehyde + CoA + NADP+ <=> Cinnamoyl-CoA + NADPH + H+ (R02506, EC 1.2.1.44). Catalysed by cinnamoyl-CoA reductase: 103853214, 103872395, 103832452, 103842872.
- Cinnamoyl-CoA => p-Coumaroyl-CoA. Cinnamoyl-CoA + [Reduced NADPH---hemoprotein reductase] + Oxygen <=> p-Coumaroyl-CoA + [Oxidized NADPH---hemoprotein reductase] + H2O (R08815, EC 1.14.14.91). Catalysed by trans-cinnamate 4-monooxygenase: 103867954, 103857322, 103857323, 103865042, 103865043.
- p-Coumaroyl-CoA => p-Coumaroyl quinic acid. p-Coumaroyl-CoA + Quinate <=> CoA + p-Coumaroyl quinic acid (R07432, EC 2.3.1.133). Catalysed by shikimate O-hydroxycinnamoyltransferase: 103828167, 103837935, 103856729, 103856727, 103870149, 103874054.
- p-Coumaroyl quinic acid => Chlorogenate. p-Coumaroyl quinic acid + [Reduced NADPH---hemoprotein reductase] + Oxygen <=> Chlorogenate + [Oxidized NADPH---hemoprotein reductase] + H2O (R04342, EC 1.14.14.96). Catalysed by 5-O-(4-coumaroyl)-D-quinate 3'-monooxygenase: 103857960, 103866522, 103865848.
- Chlorogenate => Caffeoyl-CoA. Caffeoyl-CoA + Quinate <=> CoA + Chlorogenate (R01945, EC 2.3.1.133). Catalysed by shikimate O-hydroxycinnamoyltransferase: 103828167, 103837935, 103856729, 103856727, 103870149, 103874054.
- Caffeoyl-CoA => Caffeic aldehyde. Caffeic aldehyde + CoA + NADP+ <=> Caffeoyl-CoA + NADPH + H+ (R01941, EC 1.2.1.44). Catalysed by cinnamoyl-CoA reductase: 103853214, 103872395, 103832452, 103842872.
- Caffeic aldehyde => Caffeyl alcohol. Caffeic aldehyde + NADPH + H+ <=> Caffeyl alcohol + NADP+ (R06571, EC 1.1.1.195). Catalysed by cinnamyl-alcohol dehydrogenase: 103831774, 103835065, 103835067, 103862330, 103842497, 103869453, 103828048, 103840386, 103856448, 103856341.
- Caffeyl alcohol => Coniferyl alcohol. Caffeyl alcohol + S-Adenosyl-L-methionine <=> Coniferyl alcohol + S-Adenosyl-L-homocysteine (R06575, EC 2.1.1.68). Catalysed by caffeic acid 3-O-methyltransferase / acetylserotonin O-methyltransferase / flavone 3'-O-methyltransferase: 103857055, 103851985, 103844876, 103844878, 103868698, 103861716.
- Coniferyl alcohol => Coniferin. UDP-glucose + Coniferyl alcohol <=> UDP + Coniferin (R02594, EC 2.4.1.111). Catalysed by coniferyl-alcohol glucosyltransferase: 103872738, 103829577, 103839971, 103865989, 103874067, 103837705.
- Coniferyl alcohol <=> Guaiacyl lignin (R02596, EC 1.11.1.7). Catalysed by peroxidase: 103249141, 103845714, 103870957, 103844156, 103859221, 103847964, 103854666, 103863748, 103859651, 103863825, 103852874, 103835007, 103868215, 103842763, 103875079, 103832692, 103869933, 103855629, 103847421, 103846031, 103847012, 103844153, 103847010, 103844155, 103846434, 103845715, 103845713, 103851641, 103855328, 103850146, 103851308, 103846887, 103851441, 103852125, 103850917, 103850973, 103852534, 103854363, 103249149, 103837614, 103838802, 103873829, 103873830, 103873831, 103828256, 103832931, 103837680, 103843616, 103843617, 103843619, 103836536, 103828427, 103829619, 103854203, 103830836, 103837896, 103840283, 103830948, 103874275, 103851309, 103832162, 103834484, 103851131, 103833422, 103828794, 103837014, 103842960, 103840709, 103872253, 103827678, 103846507, 103833883, 103853058, 103841020, 103842227, 103853765, 103850580, 103855227, 103855228, 103831297, 103839561, 103873086, 103873087, 103843977, 103862015, 103862471, 103865578, 103861601, 103861603, 103865888, 103866074, 103859007, 103856695, 103856267, 103249155, 103863954, 103869716, 103867369, 103857839, 103855623, 103860932, 103861933, 103862236, 103857778, 103857780, 103865666, 103865667, 103864346, 103867487, 103857984, 103836535; peroxiredoxin 6: 103868693, 103868452.
- Coniferyl alcohol => 5-Hydroxyconiferyl alcohol. Coniferyl alcohol + NADPH + H+ + Oxygen <=> 5-Hydroxyconiferyl alcohol + NADP+ + H2O (R06573, EC 1.14.13.-). Catalysed by ferulate-5-hydroxylase: 103828068, 103862460, 103869607.
- 5-Hydroxyconiferyl alcohol => Sinapyl alcohol. 5-Hydroxyconiferyl alcohol + S-Adenosyl-L-methionine <=> Sinapyl alcohol + S-Adenosyl-L-homocysteine (R06577, EC 2.1.1.68). Catalysed by caffeic acid 3-O-methyltransferase / acetylserotonin O-methyltransferase / flavone 3'-O-methyltransferase: 103857055, 103851985, 103844876, 103844878, 103868698, 103861716.
- Sinapyl alcohol => Syringin. UDP-glucose + Sinapyl alcohol <=> UDP + Syringin (R03605, EC 2.4.1.111). Catalysed by coniferyl-alcohol glucosyltransferase: 103872738, 103829577, 103839971, 103865989, 103874067, 103837705.
- Sinapyl alcohol <=> Syringyl lignin (R03919, EC 1.11.1.7). Catalysed by peroxidase: 103249141, 103845714, 103870957, 103844156, 103859221, 103847964, 103854666, 103863748, 103859651, 103863825, 103852874, 103835007, 103868215, 103842763, 103875079, 103832692, 103869933, 103855629, 103847421, 103846031, 103847012, 103844153, 103847010, 103844155, 103846434, 103845715, 103845713, 103851641, 103855328, 103850146, 103851308, 103846887, 103851441, 103852125, 103850917, 103850973, 103852534, 103854363, 103249149, 103837614, 103838802, 103873829, 103873830, 103873831, 103828256, 103832931, 103837680, 103843616, 103843617, 103843619, 103836536, 103828427, 103829619, 103854203, 103830836, 103837896, 103840283, 103830948, 103874275, 103851309, 103832162, 103834484, 103851131, 103833422, 103828794, 103837014, 103842960, 103840709, 103872253, 103827678, 103846507, 103833883, 103853058, 103841020, 103842227, 103853765, 103850580, 103855227, 103855228, 103831297, 103839561, 103873086, 103873087, 103843977, 103862015, 103862471, 103865578, 103861601, 103861603, 103865888, 103866074, 103859007, 103856695, 103856267, 103249155, 103863954, 103869716, 103867369, 103857839, 103855623, 103860932, 103861933, 103862236, 103857778, 103857780, 103865666, 103865667, 103864346, 103867487, 103857984, 103836535; peroxiredoxin 6: 103868693, 103868452.
- 5-Hydroxyconiferyl alcohol <=> 5-Hydroxy-guaiacyl lignin (R07443, EC 1.11.1.7). Catalysed by peroxidase: 103249141, 103845714, 103870957, 103844156, 103859221, 103847964, 103854666, 103863748, 103859651, 103863825, 103852874, 103835007, 103868215, 103842763, 103875079, 103832692, 103869933, 103855629, 103847421, 103846031, 103847012, 103844153, 103847010, 103844155, 103846434, 103845715, 103845713, 103851641, 103855328, 103850146, 103851308, 103846887, 103851441, 103852125, 103850917, 103850973, 103852534, 103854363, 103249149, 103837614, 103838802, 103873829, 103873830, 103873831, 103828256, 103832931, 103837680, 103843616, 103843617, 103843619, 103836536, 103828427, 103829619, 103854203, 103830836, 103837896, 103840283, 103830948, 103874275, 103851309, 103832162, 103834484, 103851131, 103833422, 103828794, 103837014, 103842960, 103840709, 103872253, 103827678, 103846507, 103833883, 103853058, 103841020, 103842227, 103853765, 103850580, 103855227, 103855228, 103831297, 103839561, 103873086, 103873087, 103843977, 103862015, 103862471, 103865578, 103861601, 103861603, 103865888, 103866074, 103859007, 103856695, 103856267, 103249155, 103863954, 103869716, 103867369, 103857839, 103855623, 103860932, 103861933, 103862236, 103857778, 103857780, 103865666, 103865667, 103864346, 103867487, 103857984, 103836535; peroxiredoxin 6: 103868693, 103868452.
- Caffeic aldehyde => Coniferyl aldehyde. Caffeic aldehyde + S-Adenosyl-L-methionine <=> Coniferyl aldehyde + S-Adenosyl-L-homocysteine (R06574, EC 2.1.1.68). Catalysed by caffeic acid 3-O-methyltransferase / acetylserotonin O-methyltransferase / flavone 3'-O-methyltransferase: 103857055, 103851985, 103844876, 103844878, 103868698, 103861716.
- Coniferyl aldehyde => Ferulate. Coniferyl aldehyde + H2O + NAD+ <=> Ferulate + NADH + H+ (R05700, EC 1.2.1.68). Catalysed by coniferyl-aldehyde dehydrogenase: 103860041.
- Ferulate => Feruloyl-CoA. ATP + Ferulate + CoA <=> AMP + Diphosphate + Feruloyl-CoA (R02194, EC 6.2.1.12). Catalysed by 4-coumarate--CoA ligase: 103838045, 103839764, 103839765, 103831048, 103859897, 103869195, 103869196, 103869197, 103868556, 103859898, 103857048, 103855040.
- 5-Hydroxyferuloyl-CoA => 5-Hydroxyconiferaldehyde. 5-Hydroxyferuloyl-CoA + NADPH + H+ <=> 5-Hydroxyconiferaldehyde + CoA + NADP+ (R06569, EC 1.2.1.44). Catalysed by cinnamoyl-CoA reductase: 103853214, 103872395, 103832452, 103842872.
- 5-Hydroxyconiferaldehyde => 5-Hydroxyconiferyl alcohol. 5-Hydroxyconiferaldehyde + NADPH + H+ <=> 5-Hydroxyconiferyl alcohol + NADP+ (R06570, EC 1.1.1.195). Catalysed by cinnamyl-alcohol dehydrogenase: 103831774, 103835065, 103835067, 103862330, 103842497, 103869453, 103828048, 103840386, 103856448, 103856341; cinnamyl-alcohol dehydrogenase: 103867418, 103840305, 103828799, 103865354.
- 5-Hydroxyferuloyl-CoA => Sinapoyl-CoA. 5-Hydroxyferuloyl-CoA + S-Adenosyl-L-methionine <=> Sinapoyl-CoA + S-Adenosyl-L-homocysteine (R06578, EC 2.1.1.104). Catalysed by caffeoyl-CoA O-methyltransferase: 103829136, 103831219, 103862317, 103865968, 103852437, 103835436, 103833446, 103834443, 103852438.
- Sinapoyl-CoA => Sinapoyl aldehyde. Sinapoyl aldehyde + CoA + NADP+ <=> Sinapoyl-CoA + NADPH + H+ (R02220, EC 1.2.1.44). Catalysed by cinnamoyl-CoA reductase: 103853214, 103872395, 103832452, 103842872.
- Sinapoyl aldehyde => Sinapate. Sinapoyl aldehyde + NAD+ + H2O <=> Sinapate + NADH + H+ (R07441, EC 1.2.1.68). Catalysed by coniferyl-aldehyde dehydrogenase: 103860041.
- Sinapate => Sinapoyl-CoA. ATP + Sinapate + CoA <=> AMP + Diphosphate + Sinapoyl-CoA (R02221, EC 6.2.1.12). Catalysed by 4-coumarate--CoA ligase: 103838045, 103839764, 103839765, 103831048, 103859897, 103869195, 103869196, 103869197, 103868556, 103859898, 103857048, 103855040.
- Sinapate => 1-O-Sinapoyl-beta-D-glucose. UDP-glucose + Sinapate <=> UDP + 1-O-Sinapoyl-beta-D-glucose (R02380, EC 2.4.1.120). Catalysed by sinapate 1-glucosyltransferase: 103835086, 103869163.
- 1-O-Sinapoyl-beta-D-glucose => Sinapine. D-Glucose + Sinapine <=> 1-O-Sinapoyl-beta-D-glucose + Choline (R03075, EC 2.3.1.91). Catalysed by serine carboxypeptidase-like 19: 103850371, 103850370, 103847221, 103847220.
- Sinapoyl aldehyde => Sinapate. Sinapoyl aldehyde + NADP+ + H2O <=> Sinapate + NADPH + H+ (R07442, EC 1.2.1.68). Catalysed by coniferyl-aldehyde dehydrogenase: 103860041.
- Ferulate => 5-Hydroxyferulic acid. Ferulate + NADPH + H+ + Oxygen <=> 5-Hydroxyferulic acid + NADP+ + H2O (R07440, EC 1.14.13.-). Catalysed by ferulate-5-hydroxylase: 103828068, 103862460, 103869607.
- 5-Hydroxyferulic acid => Sinapate. S-Adenosyl-L-methionine + 5-Hydroxyferulic acid <=> S-Adenosyl-L-homocysteine + Sinapate (R02379, EC 2.1.1.68). Catalysed by caffeic acid 3-O-methyltransferase / acetylserotonin O-methyltransferase / flavone 3'-O-methyltransferase: 103857055, 103851985, 103844876, 103844878, 103868698, 103861716.
- 5-Hydroxyferulic acid => 5-Hydroxyferuloyl-CoA. 5-Hydroxyferulic acid + CoA + ATP <=> 5-Hydroxyferuloyl-CoA + AMP + Diphosphate (R06583, EC 6.2.1.12). Catalysed by 4-coumarate--CoA ligase: 103838045, 103839764, 103839765, 103831048, 103859897, 103869195, 103869196, 103869197, 103868556, 103859898, 103857048, 103855040.
- Coniferyl aldehyde => Ferulate. Coniferyl aldehyde + H2O + NADP+ <=> Ferulate + NADPH + H+ (R05701, EC 1.2.1.68). Catalysed by coniferyl-aldehyde dehydrogenase: 103860041.
- N1,N5,N10-Tricoumaroyl spermidine <=> N1,N5,N10-Tricaffeoyl spermidine (R08984, EC 1.14.13.-). Catalysed by cytochrome P450 family 98 subfamily A8: 103830693.
- N1,N5,N10-Triferuloyl spermidine <=> N1,N5,N10-Tri(hydroxyferuloyl) spermidine (R08986, EC 1.14.13.-). Catalysed by cytochrome P450 family 98 subfamily A8: 103830693.
- Caffeate => Caffeoyl-CoA. ATP + Caffeate + CoA <=> AMP + Diphosphate + Caffeoyl-CoA (R01943, EC 6.2.1.12). Catalysed by 4-coumarate--CoA ligase: 103838045, 103839764, 103839765, 103831048, 103859897, 103869195, 103869196, 103869197, 103868556, 103859898, 103857048, 103855040.
- Caffeate => Ferulate. S-Adenosyl-L-methionine + Caffeate <=> S-Adenosyl-L-homocysteine + Ferulate (R03366, EC 2.1.1.68). Catalysed by caffeic acid 3-O-methyltransferase / acetylserotonin O-methyltransferase / flavone 3'-O-methyltransferase: 103857055, 103851985, 103844876, 103844878, 103868698, 103861716.
- 4-Coumaryl alcohol => 4-Hydroxycinnamyl alcohol 4-D-glucoside. UDP-glucose + 4-Coumaryl alcohol <=> UDP + 4-Hydroxycinnamyl alcohol 4-D-glucoside (R04005, EC 2.4.1.111). Catalysed by coniferyl-alcohol glucosyltransferase: 103872738, 103829577, 103839971, 103865989, 103874067, 103837705.
- 4-Coumaryl alcohol <=> p-Hydroxyphenyl lignin (R04007, EC 1.11.1.7). Catalysed by peroxidase: 103249141, 103845714, 103870957, 103844156, 103859221, 103847964, 103854666, 103863748, 103859651, 103863825, 103852874, 103835007, 103868215, 103842763, 103875079, 103832692, 103869933, 103855629, 103847421, 103846031, 103847012, 103844153, 103847010, 103844155, 103846434, 103845715, 103845713, 103851641, 103855328, 103850146, 103851308, 103846887, 103851441, 103852125, 103850917, 103850973, 103852534, 103854363, 103249149, 103837614, 103838802, 103873829, 103873830, 103873831, 103828256, 103832931, 103837680, 103843616, 103843617, 103843619, 103836536, 103828427, 103829619, 103854203, 103830836, 103837896, 103840283, 103830948, 103874275, 103851309, 103832162, 103834484, 103851131, 103833422, 103828794, 103837014, 103842960, 103840709, 103872253, 103827678, 103846507, 103833883, 103853058, 103841020, 103842227, 103853765, 103850580, 103855227, 103855228, 103831297, 103839561, 103873086, 103873087, 103843977, 103862015, 103862471, 103865578, 103861601, 103861603, 103865888, 103866074, 103859007, 103856695, 103856267, 103249155, 103863954, 103869716, 103867369, 103857839, 103855623, 103860932, 103861933, 103862236, 103857778, 103857780, 103865666, 103865667, 103864346, 103867487, 103857984, 103836535; peroxiredoxin 6: 103868693, 103868452.
- 5-O-Caffeoylshikimic acid => Caffeate. 5-O-Caffeoylshikimic acid + H2O <=> Caffeate + Shikimate (R10701, EC 3.1.1.-). Catalysed by caffeoylshikimate esterase: 103858251, 103871191, 103857865, 103862771, 103851027, 103842088, 103853072, 103841434, 103846355.

Compounds on the reference map, across all species:
L-Phenylalanine; L-Tyrosine; p-Coumaroyl-CoA; Spermidine; Caffeoyl-CoA; Feruloyl-CoA; Sinapoyl-CoA; trans-Cinnamate; Sinapate; Cinnamoyl-CoA; Coniferyl alcohol; Coniferin; 4-Coumarate; Chlorogenate; Cinnamaldehyde; Sinapine; 1-O-Sinapoyl-beta-D-glucose; Caffeate; Ferulate; Syringin; Sinapyl alcohol; 4-Coumaryl alcohol; Coniferyl aldehyde; Sinapoyl malate; 4-Coumaroylshikimate; 3-(2-Carboxyethenyl)-cis,cis-muconate; 4-Hydroxycinnamyl aldehyde; Sinapoyl aldehyde; 5-Hydroxyferulic acid; 4-Hydroxystyrene; 4-Hydroxycinnamyl alcohol 4-D-glucoside; 4-Vinylcatechol; Anethole; 5-O-Caffeoylshikimic acid; Estragole; Eugenol; Methyleugenol; Isoeugenol; Methylisoeugenol; Caffeic aldehyde; 5-Hydroxyferuloyl-CoA; 5-Hydroxyconiferaldehyde; 5-Hydroxyconiferyl alcohol; Caffeyl alcohol; p-Coumaroyl quinic acid; p-Hydroxyphenyl lignin; Guaiacyl lignin; Syringyl lignin; 5-Hydroxy-guaiacyl lignin; Chavicol; N1,N5,N10-Tricoumaroyl spermidine; N1,N5,N10-Tricaffeoyl spermidine; N1,N5,N10-Triferuloyl spermidine; N1,N5,N10-Tri(hydroxyferuloyl) spermidine; N1,N5-Di(hydroxyferuloyl)-N10-sinapoyl spermidine; Coniferyl acetate; Isochavicol; Coumaryl acetate

Modules complete in this genome:
- Flavanone biosynthesis, phenylalanine => naringenin (M00137)
- Monolignol biosynthesis, phenylalanine/tyrosine => monolignol (M00039)

Related pathways:
- Ubiquinone and other terpenoid-quinone biosynthesis; Phenylalanine, tyrosine and tryptophan biosynthesis; Flavonoid biosynthesis; Stilbenoid, diarylheptanoid and gingerol biosynthesis
